Organism: Desulfuromonas thiophila. Proteins placed by automatic annotation (unreviewed entries).

Sub-pathway: L-cysteine from L-serine
Step 1 of 2: serine O-acetyltransferase (EC 2.3.1.30). Genes: SAMN05661003_10589 (A0A1G7B6V6)
  L-serine + acetyl-CoA = O-acetyl-L-serine + CoA [RHEA:24560]
Step 2 of 2: cysteine synthase (EC 2.5.1.47). Genes: SAMN05661003_101211 (A0A1G6XCM3), SAMN05661003_11037 (A0A1G7CMG0)
  O-acetyl-L-serine + hydrogen sulfide = L-cysteine + acetate [RHEA:14829]

Pathway: L-cysteine biosynthesis (amino-acid biosynthesis) in Desulfuromonas thiophila.
